Organism: Streptococcus pyogenes M1 GAS SF370, genome GCF_000006785.2 (Bacilli); 11 of 11 orthologous groups of one pathway present.

- MurA, UDP-N-acetylglucosamine enolpyruvyl transferase (COG0766; EC 2.5.1.7): SPY_RS03180 (WP_002994428.1, 423 aa), SPY_RS05650 (WP_002989295.1, 419 aa)
- MurB, UDP-N-acetylmuramate dehydrogenase (COG0812; 1.3.1.98): SPY_RS04605 (WP_010922283.1, 295 aa)
- MurC, UDP-N-acetylmuramate-alanine ligase (COG0773; EC 6.3.2.8): SPY_RS01575 (WP_002991005.1, 442 aa)
- MurD, UDP-N-acetylmuramoylalanine-D-glutamate ligase (COG0771; EC 6.3.2.9): SPY_RS06335 (WP_010922496.1, 452 aa)
- MurE, UDP-N-acetylmuramyl tripeptide synthase (COG0769; EC 6.3.2.13): SPY_RS01740 (WP_010921928.1, 481 aa), SPY_RS04315 (WP_011285501.1, 447 aa)
- MurF, UDP-N-acetylmuramyl pentapeptide synthase (COG0770; EC 6.3.2.10): SPY_RS05890 (WP_010922441.1, 463 aa)
- Rfe, UDP-N-acetylmuramyl pentapeptide phosphotransferase/UDP-N-acetylglucosamine-1-phosphate transferase (COG0472; EC 2.7.8.13): SPY_RS01320 (WP_002991122.1, 389 aa), SPY_RS06935 (WP_002988900.1, 336 aa)
- MurG, UDP-N-acetylglucosamine:LPS N-acetylglucosamine transferase (COG0707; EC 2.4.1.227): SPY_RS06330 (WP_014407695.1, 360 aa)
- MurI, Glutamate racemase (COG0796; EC 5.1.1.3): SPY_RS01630 (WP_010921914.1, 264 aa)
- DdlA, D-alanine-D-alanine ligase (COG1181; EC 6.3.2.4): SPY_RS05895 (WP_002989146.1, 348 aa)
- Alr, Alanine racemase (COG0787; EC 5.1.1.1): SPY_RS07495 (WP_010922619.1, 366 aa)

Pathway or system: Mureine biosynthesis.
